Organism: Fragaria vesca
Source: MapMan bin assignment (PLAZA 5.0)

Genes assigned to this bin (3):
- FvH4_6g12980
- FvH4_7g21760
- FvH4_7g23420

MapMan bin: Amino acid metabolism > biosynthesis > glutamate family > glutamate-derived amino acids > proline > main pathway > pyrroline-5-carboxylate synthetase
Identifier: 4.1.1.1.4.1.1
Parent bin: Amino acid metabolism > biosynthesis > glutamate family > glutamate-derived amino acids > proline > main pathway
